A KEGG organism pathway
Organism: Capnocytophaga sp. H4358 (Prokaryotes > Bacteria > Bacteroidota > Capnocytophaga)
Genes are placed on KEGG's reference pathway by orthology. The organism may not use every step.

Reaction sequence 1:
Step 1: D-Glucose 1-phosphate => dTDP-glucose. dTTP + D-Glucose 1-phosphate <=> Diphosphate + dTDP-glucose (R02328, EC 2.7.7.24). Catalysed by glucose-1-phosphate thymidylyltransferase: rfbA (CGC49_03850).
Step 2: dTDP-glucose => dTDP-4-oxo-6-deoxy-D-glucose. dTDP-glucose <=> dTDP-4-oxo-6-deoxy-D-glucose + H2O (R06513, EC 4.2.1.46). Catalysed by dTDP-glucose 4,6-dehydratase: rfbB (CGC49_03875), CGC49_06270.
Step 3: dTDP-4-oxo-6-deoxy-D-glucose <=> dTDP-4-dehydro-beta-L-rhamnose (R06514, EC 5.1.3.13). Catalysed by dTDP-4-dehydrorhamnose 3,5-epimerase: rfbC (CGC49_03860).
Step 4: dTDP-4-dehydro-beta-L-rhamnose => dTDP-L-rhamnose. dTDP-L-rhamnose + NADP+ <=> dTDP-4-dehydro-beta-L-rhamnose + NADPH + H+ (R02777, EC 1.1.1.133). Catalysed by dTDP-4-dehydrorhamnose reductase: rfbD (CGC49_03865).

Compounds on the reference map, across all species:
D-Glucose 1-phosphate; dTDP-4-dehydro-beta-L-rhamnose; dTDP-glucose; dTDP-6-deoxy-beta-L-talose; dTDP-L-rhamnose; dTDP-4-amino-4,6-dideoxy-D-glucose; dTDP-D-glucuronate; dTDP-3,4-dioxo-2,6-dideoxy-D-glucose; dTDP-D-fucose; dTDP-4-dimethylamino-4,6-dideoxy-5-C-methyl-D-allose; dTDP-4-oxo-5-C-methyl-L-rhamnose; dTDP-4-amino-4,6-dideoxy-5-C-methyl-D-allose; dTDP-4-oxo-6-deoxy-D-glucose; dTDP-3-oxo-6-deoxy-D-glucose; dTDP-3-oxo-4,6-dideoxy-D-glucose; dTDP-3-amino-3,4,6-trideoxy-D-glucose; dTDP-D-desosamine; dTDP-6-deoxy-D-allose; dTDP-3-methyl-4-oxo-2,6-dideoxy-L-allose; dTDP-L-mycarose; Maltol; dTDP-L-megosamine; dTDP-L-olivose; dTDP-L-oleandrose; dTDP-4-oxo-2,6-dideoxy-D-glucose; dTDP-3-amino-3,6-dideoxy-D-glucose; dTDP-4-oxo-6-deoxy-D-allose; dTDP-4-oxo-2,6-dideoxy-L-mannose; dTDP-4-oxo-2,6-dideoxy-D-allose; dTDP-D-mycaminose; dTDP-3-amino-2,3,6-trideoxy-4-keto-D-glucose; dTDP-5-dimethyl-L-lyxose; dTDP-3-oxo-2,6-dideoxy-D-glucose; dTDP-2,6-dideoxy-D-kanosamine; dTDP-D-angolosamine; dTDP-4-oxo-2,3,6-trideoxy-D-glucose; dTDP-4-amino-2,3,4,6-tetradeoxy-D-glucose; dTDP-D-forosamine; dTDP-3-methyl-4-oxo-2,6-dideoxy-D-glucose; dTDP-3-amino-3,6-dideoxy-alpha-D-galactopyranose; dTDP-3-dimethylamino-3,6-dideoxy-alpha-D-galactopyranose; dTDP-3-dehydro-6-deoxy-alpha-D-galactopyranose; dTDP-3-acetamido-3,6-dideoxy-alpha-D-galactopyranose; dTDP-alpha-D-fucofuranose; dTDP-3-O-methyl-4-oxo-2,6-dideoxy-L-mannose; dTDP-3-N,N-dimethylamino-2,3,6-trideoxy-4-keto-D-glucose; dTDP-3-N,N-dimethylamino-4-oxo-2,3,6-trideoxy-L-allose; dTDP-4-hydroxyamino-4,6-dideoxy-alpha-D-glucose; dTDP-4-deoxy-4-thio-alpha-D-digitoxose; dTDP-3-O-methyl-beta-L-rhamnose; dTDP-4-oxo-alpha-D-xylose; dTDP-4-oxo-2-deoxy-alpha-D-pentos-2-ene; dTDP-4-oxo-2-deoxy-beta-L-xylose; dTDP-4-amino-2,4-dideoxy-beta-L-xylose; dTDP-4-methylamino-2,4-dideoxy-beta-L-xylose; dTDP-4-ethylamino-3-O-methyl-2,4-dideoxy-L-threo-pentopyranose; dTDP-3-methyl-4-oxo-alpha-D-ribopyranose; dTDP-madurosamine

The pathway described above: Polyketide sugar unit biosynthesis - Capnocytophaga sp. H4358
KEGG pathway caph00523
Class: Metabolism > Metabolism of terpenoids and polyketides

Modules complete in this genome:
- dTDP-L-Rha biosynthesis, Glc-1P => dTDP-L-Rha (M00793)

Related pathways:
- Novobiocin biosynthesis; Amino sugar and nucleotide sugar metabolism; Streptomycin biosynthesis
